# Phytohormone action > ethylene > perception and signal transduction > EIN3-substrate-adaptor of SCF ubiquitin protein ligase complex (EBF)

Organism: Asparagus officinalis
Source: MapMan bin assignment (PLAZA 5.0)

Genes assigned to this bin (4):
- evm.TU.AsparagusV1_01.2480.V1.1
- evm.TU.AsparagusV1_06.1136.V1.1
- evm.TU.AsparagusV1_08.375.V1.1
- evm.TU.AsparagusV1_08.39.V1.1

Identifier: 11.5.2.9
Parent bin: Phytohormone action > ethylene > perception and signal transduction
